# Pentose and glucuronate interconversions - Vibrio syngnathi
KEGG pathway vsy00040
Organism: Vibrio syngnathi (Prokaryotes > Bacteria > other Gammaproteobacteria > Vibrio)
Derived from the reference map by orthology, which does not show that the pathway is active here.
Class: Metabolism > Carbohydrate metabolism

## Reactions
- D-Glucose 1-phosphate => UDP-glucose. UTP + D-Glucose 1-phosphate <=> Diphosphate + UDP-glucose (R00289, EC 2.7.7.9). Catalysed by UTP--glucose-1-phosphate uridylyltransferase: gtaB (K08M4_26440).
- D-Mannonate <=> 2-Dehydro-3-deoxy-D-gluconate. D-Mannonate <=> 2-Dehydro-3-deoxy-D-gluconate + H2O (R05606, EC 4.2.1.8). Catalysed by mannonate dehydratase: rspA (K08M4_30640).
- 3-Dehydro-L-gulonate 6-phosphate => L-Xylulose 5-phosphate. 3-Dehydro-L-gulonate 6-phosphate + H+ <=> L-Xylulose 5-phosphate + CO2 (R07125, EC 4.1.1.85). Catalysed by 3-dehydro-L-gulonate-6-phosphate decarboxylase: sgbH (K08M4_31280).
- 2,5-Dioxopentanoate => 2-Oxoglutarate. 2,5-Dioxopentanoate + NAD+ + H2O <=> 2-Oxoglutarate + NADH + H+ (R11768, EC 1.2.1.-). Catalysed by alpha-ketoglutaric semialdehyde dehydrogenase: aldHT (K08M4_38700).
- 4-Deoxy-L-threo-hex-4-enopyranuronate <=> 5-Dehydro-4-deoxy-D-glucuronate (R13196, EC 4.2.99.25). Catalysed by unsaturated pyranuronate lyase: K08M4_12380.
- D-Ribulose 5-phosphate <=> D-Xylulose 5-phosphate (R01529, EC 5.1.3.1). Catalysed by ribulose-phosphate 3-epimerase: rpe_1 (K08M4_02520).
- L-Ribulose 5-phosphate <=> L-Xylulose 5-phosphate (R03244, EC 5.1.3.22). Catalysed by L-ribulose-5-phosphate 3-epimerase: ulaE (K08M4_31290).
- L-Ribulose 5-phosphate <=> D-Xylulose 5-phosphate (R05850, EC 5.1.3.4). Catalysed by L-ribulose-5-phosphate 4-epimerase: ulaF (K08M4_31260).
